Pathway: Carbapenem biosynthesis - Leptospira cinconiae
KEGG pathway lcin00332
Organism: Leptospira cinconiae (Prokaryotes > Bacteria > Spirochaetota > Leptospira)
Projected from a reference pathway through KEGG orthologs, so not all of it need apply to this organism.
Only part of this genome's gene assignments is listed here.
Class: Metabolism > Biosynthesis of other secondary metabolites

Carbapenems are broad-spectrum beta-lactam antibiotics, which are often considered as the antibiotics of last resort. A naturally occurring carbapenem, thienamycin, was first discovered in Streptomyces cattleya. This diagram shows how a simple carbapenem, carbapenem-3-carboxylate, is synthesized from malonyl-CoA and pyrroline-5-carboxylate. For structurally complex carbapenems, such as thienamycin, olivanic acid, epi-thienamycin and carbapenems of the OA-6129 group, uncertainty remains about the mechanism and timing for the inversion of the C-5 carbapenam bridgehead, the desaturation of the C-2/C-3 bond and the attachment of the C-2 and C-6 side chains.

Reactions
  L-Glutamate => L-Glutamyl 5-phosphate. ATP + L-Glutamate <=> ADP + L-Glutamyl 5-phosphate (R00239, EC 2.7.2.11). Catalysed by glutamate 5-kinase: proB (AB3N61_04340).
